Organism: Aliidiomarina haloalkalitolerans. Proteins placed by automatic annotation (unreviewed entries).

Sub-pathway: 1-deoxy-D-xylulose 5-phosphate from D-glyceraldehyde 3-phosphate and pyruvate
Step 1 of 1: 1-deoxy-D-xylulose-5-phosphate synthase (EC 2.2.1.7). Genes: dxs (CWE06_07440, A0A432VTU3)
  D-glyceraldehyde 3-phosphate + pyruvate + H(+) = 1-deoxy-D-xylulose 5-phosphate + CO2 [RHEA:12605]

Pathway: 1-deoxy-D-xylulose 5-phosphate biosynthesis (metabolic intermediate biosynthesis) in Aliidiomarina haloalkalitolerans.
